One subsystem of fwgem Scytosiphon promiscuus MALE, a genome-scale metabolic model of Scytosiphon promiscuus: 3 reactions and 10 genes.

reaction | equation | compartment | EC | gene rule | PMID
inositol-1,4,5-trisphosphate 3-kinase | D-myo-inositol (1,4,5)-trisphosphate + ATP → H+ + D-myo-inositol (1,3,4,5)-tetrakisphosphate + ADP | cytosol | - | S_promiscuus_M_contig23_6704_1 | -
D-myo-Inositol 1,3,4,5-tetrakisphosphate 3-phosphohydrolase | D-myo-inositol (1,3,4,5)-tetrakisphosphate + H2O → D-myo-inositol (1,4,5)-trisphosphate + phosphate | cytosol | - | (S_promiscuus_M_contig33_10470_1) or (S_promiscuus_M_contig43_13438_1) or (S_promiscuus_M_contig6_16033_1) or (S_promiscuus_M_contig18_4072_1) | -
inositol-1,3,4,5-tetrakisphosphate 5-phosphatase | D-myo-inositol (1,3,4,5)-tetrakisphosphate + H2O → D-myo-inositol (1,3,4)-trisphosphate + phosphate | cytosol | - | (S_promiscuus_M_contig13_2258_1) or (S_promiscuus_M_contig20_5903_1) or (S_promiscuus_M_contig10_1294_1 and S_promiscuus_M_contig14_3095_1) or (S_promiscuus_M_contig23_6633_1) | -

Subsystem: D-myo-inositol (1,3,4)-trisphosphate biosynthesis